Cell cycle organisation > mitosis and meiosis > sister chromatid separation > cohesin regulator complex > meiotic-specific Kleisin-type component SYN1
Arabidopsis thaliana, MapMan bin assignment (PLAZA 5.0)

Identifier: 13.3.4.1.4
Parent bin: Cell cycle organisation > mitosis and meiosis > sister chromatid separation > cohesin regulator complex

Genes assigned to this bin (1):
- SYN1 (Rad21/Rec8-like family protein)
